Organism: Rattus norvegicus (translated from human by orthology)

Regulation collected from pathway and interaction resources:
Phosphorylation at Ser51 by Mtor [HPRD, PhosphoSite, SIGNOR, dbPTM, phosphoELM; PMID 20537536, 16602700, 17081983, 18669648]

Target: Dap
Identifier: Q9QX67
Protein name: Death-associated protein 1